# Degradation of flavonoids - Enterococcus silesiacus
KEGG pathway ess00946
Organism: Enterococcus silesiacus (Prokaryotes > Bacteria > Bacilli > Enterococcus)
Derived from the reference map by orthology, which does not show that the pathway is active here.
Class: Metabolism > Biosynthesis of other secondary metabolites

Reactions
  Daidzin => Daidzein. Daidzin + H2O <=> Daidzein + beta-D-Glucose (R13051, EC 3.2.1.21). Catalysed by beta-glucosidase: ATZ33_03650, ATZ33_10845, ATZ33_02735, ATZ33_17885.
  Genistin => Genistein. Genistin + H2O <=> Genistein + beta-D-Glucose (R13052, EC 3.2.1.21). Catalysed by beta-glucosidase: ATZ33_03650, ATZ33_10845, ATZ33_02735, ATZ33_17885.
  Isoquercitrin => Quercetin. Isoquercitrin + H2O <=> Quercetin + beta-D-Glucose (R13065, EC 3.2.1.21). Catalysed by beta-glucosidase: ATZ33_03650, ATZ33_10845, ATZ33_02735, ATZ33_17885.
  Naringenin 7-O-beta-D-glucoside => Naringenin. Naringenin 7-O-beta-D-glucoside + H2O <=> Naringenin + beta-D-Glucose (R13081, EC 3.2.1.21). Catalysed by beta-glucosidase: ATZ33_03650, ATZ33_10845, ATZ33_02735, ATZ33_17885.
